Phenylalanine, tyrosine and tryptophan biosynthesis - Kluyvera sp. CRP
KEGG pathway klu00400
Organism: Kluyvera sp. CRP (Prokaryotes > Bacteria > Enterobacteria > Kluyvera)
Projected from a reference pathway through KEGG orthologs, so not all of it need apply to this organism.
Class: Metabolism > Amino acid metabolism

Shikimate pathway, phosphoenolpyruvate + erythrose-4P => chorismate (module M00022, complete in this genome)
Step 1: Phosphoenolpyruvate + D-Erythrose 4-phosphate => 2-Dehydro-3-deoxy-D-arabino-heptonate 7-phosphate. Phosphoenolpyruvate + D-Erythrose 4-phosphate + H2O <=> 2-Dehydro-3-deoxy-D-arabino-heptonate 7-phosphate + Orthophosphate (R01826, EC 2.5.1.54). Catalysed by 3-deoxy-7-phosphoheptulonate synthase: aroG (K7B04_12575), aroH (K7B04_18295), aroF (K7B04_23680).
Step 2: 2-Dehydro-3-deoxy-D-arabino-heptonate 7-phosphate => 3-Dehydroquinate. 2-Dehydro-3-deoxy-D-arabino-heptonate 7-phosphate <=> 3-Dehydroquinate + Orthophosphate (R03083, EC 4.2.3.4). Catalysed by 3-dehydroquinate synthase: aroB (K7B04_07115).
Step 3: 3-Dehydroquinate <=> 3-Dehydroshikimate. 3-Dehydroquinate <=> 3-Dehydroshikimate + H2O (R03084, EC 4.2.1.10). Catalysed by 3-dehydroquinate dehydratase II: aroQ (K7B04_07650).
Step 4: 3-Dehydroshikimate <=> Shikimate. Shikimate + NADP+ <=> 3-Dehydroshikimate + NADPH + H+ (R02413, EC 1.1.1.25). Catalysed by shikimate dehydrogenase: aroE (K7B04_07545).
Step 5: Shikimate => Shikimate 3-phosphate. ATP + Shikimate <=> ADP + Shikimate 3-phosphate (R02412, EC 2.7.1.71). Catalysed by shikimate kinase: aroK (K7B04_07110), aroL (K7B04_10895), K7B04_17285.
Step 6: Shikimate 3-phosphate <=> 5-O-(1-Carboxyvinyl)-3-phosphoshikimate. Phosphoenolpyruvate + Shikimate 3-phosphate <=> Orthophosphate + 5-O-(1-Carboxyvinyl)-3-phosphoshikimate (R03460, EC 2.5.1.19). Catalysed by 3-phosphoshikimate 1-carboxyvinyltransferase: aroA (K7B04_13480).
Step 7: 5-O-(1-Carboxyvinyl)-3-phosphoshikimate => Chorismate. 5-O-(1-Carboxyvinyl)-3-phosphoshikimate <=> Chorismate + Orthophosphate (R01714, EC 4.2.3.5). Catalysed by chorismate synthase: aroC (K7B04_22385).

Tryptophan biosynthesis, chorismate => tryptophan (module M00023, complete in this genome)
Step 1: Chorismate => Anthranilate. Chorismate + Ammonia <=> Anthranilate + Pyruvate + H2O (R00985, EC 4.1.3.27). Catalysed by anthranilate synthase component I: K7B04_15760; anthranilate synthase/phosphoribosyltransferase: trpD (K7B04_15755). Alternatively: Chorismate + L-Glutamine <=> Anthranilate + Pyruvate + L-Glutamate (R00986, EC 4.1.3.27). Catalysed by anthranilate synthase component I: K7B04_15760; anthranilate synthase/phosphoribosyltransferase: trpD.
Step 2: Anthranilate <=> N-(5-Phospho-D-ribosyl)anthranilate. N-(5-Phospho-D-ribosyl)anthranilate + Diphosphate <=> Anthranilate + 5-Phospho-alpha-D-ribose 1-diphosphate (R01073, EC 2.4.2.18). Catalysed by anthranilate synthase/phosphoribosyltransferase: trpD.
Step 3: N-(5-Phospho-D-ribosyl)anthranilate <=> 1-(2-Carboxyphenylamino)-1-deoxy-D-ribulose 5-phosphate (R03509, EC 5.3.1.24). Catalysed by indole-3-glycerol phosphate synthase / phosphoribosylanthranilate isomerase: trpCF (K7B04_15750).
Step 4: 1-(2-Carboxyphenylamino)-1-deoxy-D-ribulose 5-phosphate <=> Indoleglycerol phosphate. 1-(2-Carboxyphenylamino)-1-deoxy-D-ribulose 5-phosphate <=> Indoleglycerol phosphate + CO2 + H2O (R03508, EC 4.1.1.48). Catalysed by indole-3-glycerol phosphate synthase / phosphoribosylanthranilate isomerase: trpCF.
Step 5: Indoleglycerol phosphate <=> L-Tryptophan. L-Serine + Indoleglycerol phosphate <=> L-Tryptophan + D-Glyceraldehyde 3-phosphate + H2O (R02722, EC 4.2.1.20). Catalysed by tryptophan synthase alpha chain: trpA (K7B04_15740); tryptophan synthase beta chain: trpB (K7B04_15745).

Phenylalanine biosynthesis, chorismate => phenylpyruvate => phenylalanine (module M00024, complete in this genome)
Step 1: Chorismate <=> Prephenate (R01715, EC 5.4.99.5). Catalysed by chorismate mutase / prephenate dehydratase: pheA (K7B04_23665); chorismate mutase / prephenate dehydrogenase: tyrA (K7B04_23675).
Step 2: Prephenate => Phenylpyruvate. Prephenate <=> Phenylpyruvate + H2O + CO2 (R01373, EC 4.2.1.51). Catalysed by chorismate mutase / prephenate dehydratase: pheA.
Step 3: Phenylpyruvate <=> L-Phenylalanine. L-Phenylalanine + 2-Oxoglutarate <=> Phenylpyruvate + L-Glutamate (R00694, EC 2.6.1.1, 2.6.1.57, 2.6.1.9). Catalysed by aspartate aminotransferase: K7B04_13580; histidinol-phosphate aminotransferase: hisC (K7B04_20885); aromatic-amino-acid transaminase: tyrB (K7B04_03290).

Tyrosine biosynthesis, chorismate => HPP => tyrosine (module M00025, complete in this genome)
Step 1: Chorismate <=> Prephenate. Reaction R01715 (pheA, tyrA), as in step 1 of module M00024.
Step 2: Prephenate <=> 3-(4-Hydroxyphenyl)pyruvate. Prephenate + NAD+ <=> 3-(4-Hydroxyphenyl)pyruvate + CO2 + NADH + H+ (R01728, EC 1.3.1.12). Catalysed by chorismate mutase / prephenate dehydrogenase: tyrA.
Step 3: 3-(4-Hydroxyphenyl)pyruvate <=> L-Tyrosine. L-Tyrosine + 2-Oxoglutarate <=> 3-(4-Hydroxyphenyl)pyruvate + L-Glutamate (R00734, EC 2.6.1.1, 2.6.1.57, 2.6.1.9). Catalysed by aspartate aminotransferase: K7B04_13580; histidinol-phosphate aminotransferase: hisC; aromatic-amino-acid transaminase: tyrB.

Further reactions
Prephenate => L-Arogenate. Oxaloacetate + L-Arogenate <=> L-Aspartate + Prephenate (R01731, EC 2.6.1.57). Catalysed by aromatic-amino-acid transaminase: tyrB.
L-Arogenate => L-Phenylalanine. L-Arogenate <=> L-Phenylalanine + H2O + CO2 (R00691, EC 4.2.1.51). Catalysed by chorismate mutase / prephenate dehydratase: pheA.
3-Dehydroshikimate => 3,4-Dihydroxybenzoate. 3-Dehydroshikimate <=> 3,4-Dihydroxybenzoate + H2O (R01627, EC 4.2.1.118). Catalysed by 3-dehydroshikimate dehydratase: K7B04_16250.
Shikimate <=> 3-Dehydroshikimate. Shikimate + PQQ <=> 3-Dehydroshikimate + PQQH2 (R02415, EC 1.1.5.8). Catalysed by quinate dehydrogenase (quinone): K7B04_18075.
Indoleglycerol phosphate <=> Indole. Indoleglycerol phosphate <=> Indole + D-Glyceraldehyde 3-phosphate (R02340, EC 4.2.1.20). Catalysed by tryptophan synthase alpha chain: trpA; tryptophan synthase beta chain: trpB.
Indole => L-Tryptophan. L-Serine + Indole <=> L-Tryptophan + H2O (R00674, EC 4.2.1.20). Catalysed by tryptophan synthase alpha chain: trpA; tryptophan synthase beta chain: trpB.
Quinate <=> 3-Dehydroquinate. Quinate + PQQ <=> PQQH2 + 3-Dehydroquinate (R01873, EC 1.1.5.8). Catalysed by quinate dehydrogenase (quinone): K7B04_18075.

Compounds on the reference map, across all species
Phosphoenolpyruvate; L-Tryptophan; L-Phenylalanine; L-Tyrosine; Anthranilate; 5-Phospho-alpha-D-ribose 1-diphosphate; Phenylpyruvate; 3,4-Dihydroxybenzoate; Chorismate; Prephenate; D-Erythrose 4-phosphate; Quinate; D-Fructose 1,6-bisphosphate; L-Aspartate 4-semialdehyde; Indole; Shikimate; 3-Hydroxybenzoate; L-Arogenate; 3-Dehydroquinate; D-Fructose 1-phosphate; 3-(4-Hydroxyphenyl)pyruvate; 5-O-(1-Carboxyvinyl)-3-phosphoshikimate; 1-(2-Carboxyphenylamino)-1-deoxy-D-ribulose 5-phosphate; 3-Dehydroshikimate; Shikimate 3-phosphate; Indoleglycerol phosphate; N-(5-Phospho-D-ribosyl)anthranilate; 2-Dehydro-3-deoxy-D-arabino-heptonate 7-phosphate; 6-Deoxy-5-ketofructose 1-phosphate; 2-Amino-3,7-dideoxy-D-threo-hept-6-ulosonic acid; L-Homophenylalanine; 2-Oxo-4-phenylbutyric acid; 2-Benzylmalic acid; 3-Benzylmalic acid; (4R,5R)-4,5-Dihydroxycyclohexa-1(6),2-diene-1-carboxylate

Modules complete in this genome
Shikimate pathway, phosphoenolpyruvate + erythrose-4P => chorismate (M00022)
Tryptophan biosynthesis, chorismate => tryptophan (M00023)
Phenylalanine biosynthesis, chorismate => phenylpyruvate => phenylalanine (M00024)
Tyrosine biosynthesis, chorismate => HPP => tyrosine (M00025)

Related pathways
Glycolysis / Gluconeogenesis; Pentose phosphate pathway; Ubiquinone and other terpenoid-quinone biosynthesis; Tyrosine metabolism; Phenylalanine metabolism; Benzoate degradation; Tryptophan metabolism; Carbon fixation by Calvin cycle; Folate biosynthesis; Biosynthesis of siderophore group nonribosomal peptides
